L-valine biosynthesis in Leptospira koniambonensis

Class: Amino-acid biosynthesis. Proteins placed by automatic annotation (unreviewed entries).

Sub-pathway: L-valine from pyruvate
Step 1 of 4: acetolactate synthase (EC 2.2.1.6). Genes: ilvB (EHQ52_14590, A0A4R9J477), ilvN (EHQ52_14595, A0A4R9J5B9), ilvB (EHQ52_11390, A0A4R9J8G4)
  2 pyruvate + H(+) = (2S)-2-acetolactate + CO2 [RHEA:25249]
Step 2 of 4: ketol-acid reductoisomerase (NADP(+)) (EC 1.1.1.86); ketol-acid reductoisomerase [NAD(P)(+)] (EC 1.1.1.383). Genes: ilvC (EHQ52_08150, A0A4R9J7B2)
  (2R)-2,3-dihydroxy-3-methylbutanoate + NADP(+) = (2S)-2-acetolactate + NADPH + H(+) [RHEA:22068]
  (2R,3R)-2,3-dihydroxy-3-methylpentanoate + NADP(+) = (S)-2-ethyl-2-hydroxy-3-oxobutanoate + NADPH + H(+) [RHEA:13493]
Step 3 of 4: dihydroxy-acid dehydratase (EC 4.2.1.9). Genes: ilvD (EHQ52_05525, A0A4V3JN84)
  (2R)-2,3-dihydroxy-3-methylbutanoate = 3-methyl-2-oxobutanoate + H2O [RHEA:24809]
  (2R,3R)-2,3-dihydroxy-3-methylpentanoate = (S)-3-methyl-2-oxopentanoate + H2O [RHEA:27694]
Step 4 of 4: branched-chain-amino-acid transaminase (EC 2.6.1.42). Genes: ilvE (EHQ52_07690, A0A4R9J6N1)
  L-leucine + 2-oxoglutarate = 4-methyl-2-oxopentanoate + L-glutamate [RHEA:18321]
  L-isoleucine + 2-oxoglutarate = (S)-3-methyl-2-oxopentanoate + L-glutamate [RHEA:24801]
  L-valine + 2-oxoglutarate = 3-methyl-2-oxobutanoate + L-glutamate [RHEA:24813]
